Disease: Combined Osteogenesis Imperfecta and Ehlers-Danlos Syndrome 2
Species: Mus musculus
Database: Rat Genome Database disease ontology annotations
Description: An autosomal dominant generalized connective tissue disorder characterized by features of both osteogenesis imperfecta (bone fragility, long bone fractures, blue sclerae) and Ehlers-Danlos syndrome (joint hyperextensibility, soft and hyperextensible skin, abnormal wound healing, easy bruising, vascular fragility). (OMIM)
Identifier: DOID:9007779
Synonyms: OIEDS2; OIEDS syndrome 2
Parent terms: is a Combined Osteogenesis Imperfecta and Ehlers-Danlos Syndrome
Evidence codes: ISO sequence orthology

Genes annotated directly (1):
- Col1a2 (collagen, type I, alpha 2): ISO from OMIM; ISO from ClinVar PMID:10027910
